Regulon: 27757.t000001 targets
Species: Ricinus communis
Database: PlantRegMap
Method: promoter motif matches that lie in conserved elements or pass the FunTFBS conservation filter

Targets with a functional binding site (FunTFBS) (6):
29806.t000030 29842.t000182 29844.t000185 29942.t000014 30055.t000007 30174.t000316

Targets with a motif in a conserved element (36):
30170.t000206, 29705.t000022, 30190.t000567, 30093.t000015, 29841.t000038, 29751.t000033, 30017.t000004, 27798.t000015, 29662.t000008, 30128.t000055, 30170.t000373, 30169.t000166, 29851.t000031, 29804.t000077, 29772.t000003, 29889.t000027, 30138.t000187, 30128.t000054, 29672.t000004, 29780.t000063, 30058.t000001, 29842.t000001, 30146.t000192, 29661.t000025, 29269.t000016,
29854.t000022, 29713.t000010, 30170.t000544, 29957.t000011, 29835.t000033, 29648.t000001, 29794.t000120, 29630.t000054, 30147.t000449, 29588.t000023, 29726.t000074
